Organism: Vitis vinifera
Source: PlantRegMap
Method: promoter scan with the factor's binding motif, no further support

Genes with the motif in their promoter (962):
GSVIVG01000059001, GSVIVG01000070001, GSVIVG01000084001, GSVIVG01000107001, GSVIVG01000196001, GSVIVG01000212001, GSVIVG01000246001, GSVIVG01000318001, GSVIVG01000500001, GSVIVG01000511001, GSVIVG01000538001, GSVIVG01000655001, GSVIVG01000697001, GSVIVG01000729001, GSVIVG01000732001, GSVIVG01000748001, GSVIVG01000771001, GSVIVG01000800001, GSVIVG01000809001, GSVIVG01000813001, GSVIVG01000817001, GSVIVG01000831001, GSVIVG01000844001, GSVIVG01000848001, GSVIVG01000858001,
GSVIVG01000879001, GSVIVG01000881001, GSVIVG01000898001, GSVIVG01000932001, GSVIVG01000994001, GSVIVG01001039001, GSVIVG01001068001, GSVIVG01001074001, GSVIVG01001121001, GSVIVG01001122001, GSVIVG01001126001, GSVIVG01001157001, GSVIVG01001159001, GSVIVG01001173001, GSVIVG01001180001, GSVIVG01001190001, GSVIVG01001192001, GSVIVG01001196001, GSVIVG01001198001, GSVIVG01001231001, GSVIVG01001267001, GSVIVG01001327001, GSVIVG01001332001, GSVIVG01001343001, GSVIVG01001344001,
GSVIVG01001356001, GSVIVG01001378001, GSVIVG01001406001, GSVIVG01001443001, GSVIVG01001543001, GSVIVG01001549001, GSVIVG01001592001, GSVIVG01001706001, GSVIVG01001707001, GSVIVG01001759001, GSVIVG01001779001, GSVIVG01001790001, GSVIVG01001812001, GSVIVG01001828001, GSVIVG01001902001, GSVIVG01001915001, GSVIVG01001984001, GSVIVG01002030001, GSVIVG01002056001, GSVIVG01002384001, GSVIVG01002632001, GSVIVG01002650001, GSVIVG01002888001, GSVIVG01003104001, GSVIVG01003138001,
GSVIVG01003198001, GSVIVG01003215001, GSVIVG01003265001, GSVIVG01003488001, GSVIVG01003493001, GSVIVG01003533001, GSVIVG01003612001, GSVIVG01003640001, GSVIVG01003696001, GSVIVG01003715001, GSVIVG01003814001, GSVIVG01003822001, GSVIVG01003831001, GSVIVG01003981001, GSVIVG01003987001, GSVIVG01004069001, GSVIVG01004095001, GSVIVG01004352001, GSVIVG01004631001, GSVIVG01004632001, GSVIVG01004664001, GSVIVG01004740001, GSVIVG01004781001, GSVIVG01004818001, GSVIVG01004822001,
GSVIVG01004823001, GSVIVG01004827001, GSVIVG01004835001, GSVIVG01004866001, GSVIVG01004873001, GSVIVG01005108001, GSVIVG01005136001, GSVIVG01005137001, GSVIVG01005229001, GSVIVG01005294001, GSVIVG01005335001, GSVIVG01005386001, GSVIVG01005679001, GSVIVG01005721001, GSVIVG01005755001, GSVIVG01005756001, GSVIVG01005817001, GSVIVG01005836001, GSVIVG01005922001, GSVIVG01005967001, GSVIVG01006037001, GSVIVG01006097001, GSVIVG01006098001, GSVIVG01006227001, GSVIVG01006231001,
GSVIVG01006256001, GSVIVG01006269001, GSVIVG01006274001, GSVIVG01006277001, GSVIVG01006384001, GSVIVG01006445001, GSVIVG01006464001, GSVIVG01006476001, GSVIVG01006611001, GSVIVG01006630001, GSVIVG01006656001, GSVIVG01006674001, GSVIVG01006680001, GSVIVG01006691001, GSVIVG01006790001, GSVIVG01006794001, GSVIVG01006976001, GSVIVG01007010001, GSVIVG01007048001, GSVIVG01007064001, GSVIVG01007119001, GSVIVG01007132001, GSVIVG01007141001, GSVIVG01007191001, GSVIVG01007370001,
GSVIVG01007423001, GSVIVG01007603001, GSVIVG01007607001, GSVIVG01007642001, GSVIVG01007666001, GSVIVG01007708001, GSVIVG01007771001, GSVIVG01007782001, GSVIVG01007826001, GSVIVG01007848001, GSVIVG01007871001, GSVIVG01007880001, GSVIVG01007964001, GSVIVG01007974001, GSVIVG01008053001, GSVIVG01008095001, GSVIVG01008105001, GSVIVG01008122001, GSVIVG01008125001, GSVIVG01008209001, GSVIVG01008227001, GSVIVG01008287001, GSVIVG01008319001, GSVIVG01008327001, GSVIVG01008328001,
GSVIVG01008339001, GSVIVG01008444001, GSVIVG01008450001, GSVIVG01008502001, GSVIVG01008512001, GSVIVG01008535001, GSVIVG01008564001, GSVIVG01008619001, GSVIVG01008649001, GSVIVG01008661001, GSVIVG01008747001, GSVIVG01008809001, GSVIVG01008821001, GSVIVG01008837001, GSVIVG01008914001, GSVIVG01008990001, GSVIVG01008991001, GSVIVG01008995001, GSVIVG01009002001, GSVIVG01009131001, GSVIVG01009158001, GSVIVG01009271001, GSVIVG01009312001, GSVIVG01009313001, GSVIVG01009347001,
GSVIVG01009369001, GSVIVG01009401001, GSVIVG01009410001, GSVIVG01009412001, GSVIVG01009414001, GSVIVG01009479001, GSVIVG01009584001, GSVIVG01009615001, GSVIVG01009619001, GSVIVG01009632001, GSVIVG01009639001, GSVIVG01009640001, GSVIVG01009728001, GSVIVG01009829001, GSVIVG01009846001, GSVIVG01009876001, GSVIVG01009877001, GSVIVG01009914001, GSVIVG01009936001, GSVIVG01009968001, GSVIVG01009986001, GSVIVG01010012001, GSVIVG01010106001, GSVIVG01010153001, GSVIVG01010169001,
GSVIVG01010228001, GSVIVG01010296001, GSVIVG01010408001, GSVIVG01010509001, GSVIVG01010538001, GSVIVG01010611001, GSVIVG01010679001, GSVIVG01010758001, GSVIVG01010772001, GSVIVG01010776001, GSVIVG01010788001, GSVIVG01010939001, GSVIVG01010953001, GSVIVG01010973001, GSVIVG01011026001, GSVIVG01011030001, GSVIVG01011257001, GSVIVG01011276001, GSVIVG01011279001, GSVIVG01011320001, GSVIVG01011346001, GSVIVG01011399001, GSVIVG01011400001, GSVIVG01011405001, GSVIVG01011527001,
GSVIVG01011699001, GSVIVG01011702001, GSVIVG01011707001, GSVIVG01011747001, GSVIVG01011754001, GSVIVG01011858001, GSVIVG01011917001, GSVIVG01011922001, GSVIVG01011932001, GSVIVG01011962001, GSVIVG01011966001, GSVIVG01011990001, GSVIVG01012054001, GSVIVG01012087001, GSVIVG01012174001, GSVIVG01012175001, GSVIVG01012279001, GSVIVG01012357001, GSVIVG01012432001, GSVIVG01012684001, GSVIVG01012707001, GSVIVG01012719001, GSVIVG01012752001, GSVIVG01012760001, GSVIVG01012781001,
GSVIVG01012841001, GSVIVG01012853001, GSVIVG01012941001, GSVIVG01012964001, GSVIVG01013021001, GSVIVG01013084001, GSVIVG01013106001, GSVIVG01013115001, GSVIVG01013194001, GSVIVG01013283001, GSVIVG01013347001, GSVIVG01013398001, GSVIVG01013424001, GSVIVG01013432001, GSVIVG01013435001, GSVIVG01013448001, GSVIVG01013544001, GSVIVG01013554001, GSVIVG01013710001, GSVIVG01013741001, GSVIVG01013841001, GSVIVG01013847001, GSVIVG01013864001, GSVIVG01013909001, GSVIVG01013972001,
GSVIVG01013987001, GSVIVG01014062001, GSVIVG01014158001, GSVIVG01014190001, GSVIVG01014236001, GSVIVG01014327001, GSVIVG01014347001, GSVIVG01014386001, GSVIVG01014449001, GSVIVG01014450001, GSVIVG01014549001, GSVIVG01014602001, GSVIVG01014620001, GSVIVG01014639001, GSVIVG01014641001, GSVIVG01014687001, GSVIVG01014912001, GSVIVG01014916001, GSVIVG01014980001, GSVIVG01014981001, GSVIVG01015006001, GSVIVG01015108001, GSVIVG01015119001, GSVIVG01015122001, GSVIVG01015143001,
GSVIVG01015145001, GSVIVG01015235001, GSVIVG01015253001, GSVIVG01015280001, GSVIVG01015284001, GSVIVG01015329001, GSVIVG01015364001, GSVIVG01015401001, GSVIVG01015408001, GSVIVG01015442001, GSVIVG01015512001, GSVIVG01015567001, GSVIVG01015582001, GSVIVG01015602001, GSVIVG01015616001, GSVIVG01015624001, GSVIVG01015708001, GSVIVG01015808001, GSVIVG01015867001, GSVIVG01015868001, GSVIVG01015958001, GSVIVG01016048001, GSVIVG01016074001, GSVIVG01016131001, GSVIVG01016194001,
GSVIVG01016214001, GSVIVG01016327001, GSVIVG01016330001, GSVIVG01016418001, GSVIVG01016433001, GSVIVG01016497001, GSVIVG01016540001, GSVIVG01016559001, GSVIVG01016648001, GSVIVG01016706001, GSVIVG01016759001, GSVIVG01016762001, GSVIVG01016767001, GSVIVG01016773001, GSVIVG01016790001, GSVIVG01016845001, GSVIVG01016853001, GSVIVG01016854001, GSVIVG01016862001, GSVIVG01016937001, GSVIVG01016994001, GSVIVG01017003001, GSVIVG01017118001, GSVIVG01017147001, GSVIVG01017173001,
GSVIVG01017286001, GSVIVG01017291001, GSVIVG01017333001, GSVIVG01017378001, GSVIVG01017409001, GSVIVG01017430001, GSVIVG01017433001, GSVIVG01017440001, GSVIVG01017489001, GSVIVG01017491001, GSVIVG01017492001, GSVIVG01017553001, GSVIVG01017636001, GSVIVG01017669001, GSVIVG01017710001, GSVIVG01017711001, GSVIVG01017750001, GSVIVG01017782001, GSVIVG01017789001, GSVIVG01017793001, GSVIVG01017828001, GSVIVG01017851001, GSVIVG01017903001, GSVIVG01017904001, GSVIVG01018027001,
GSVIVG01018054001, GSVIVG01018069001, GSVIVG01018205001, GSVIVG01018209001, GSVIVG01018216001, GSVIVG01018245001, GSVIVG01018260001, GSVIVG01018276001, GSVIVG01018304001, GSVIVG01018323001, GSVIVG01018417001, GSVIVG01018430001, GSVIVG01018489001, GSVIVG01018495001, GSVIVG01018496001, GSVIVG01018497001, GSVIVG01018599001, GSVIVG01018617001, GSVIVG01018619001, GSVIVG01018652001, GSVIVG01018739001, GSVIVG01018745001, GSVIVG01018775001, GSVIVG01018791001, GSVIVG01018818001,
GSVIVG01018944001, GSVIVG01019040001, GSVIVG01019130001, GSVIVG01019151001, GSVIVG01019162001, GSVIVG01019239001, GSVIVG01019410001, GSVIVG01019420001, GSVIVG01019427001, GSVIVG01019430001, GSVIVG01019458001, GSVIVG01019465001, GSVIVG01019517001, GSVIVG01019636001, GSVIVG01019641001, GSVIVG01019651001, GSVIVG01019666001, GSVIVG01019667001, GSVIVG01019697001, GSVIVG01019743001, GSVIVG01019784001, GSVIVG01019819001, GSVIVG01019870001, GSVIVG01019895001, GSVIVG01019932001,
GSVIVG01019955001, GSVIVG01020067001, GSVIVG01020089001, GSVIVG01020115001, GSVIVG01020143001, GSVIVG01020159001, GSVIVG01020169001, GSVIVG01020174001, GSVIVG01020325001, GSVIVG01020328001, GSVIVG01020358001, GSVIVG01020415001, GSVIVG01020466001, GSVIVG01020479001, GSVIVG01020503001, GSVIVG01020514001, GSVIVG01020616001, GSVIVG01020658001, GSVIVG01020723001, GSVIVG01020752001, GSVIVG01020789001, GSVIVG01020832001, GSVIVG01020835001, GSVIVG01020842001, GSVIVG01020843001,
GSVIVG01020874001, GSVIVG01020914001, GSVIVG01020931001, GSVIVG01020993001, GSVIVG01021001001, GSVIVG01021006001, GSVIVG01021007001, GSVIVG01021031001, GSVIVG01021032001, GSVIVG01021215001, GSVIVG01021240001, GSVIVG01021249001, GSVIVG01021250001, GSVIVG01021255001, GSVIVG01021256001, GSVIVG01021295001, GSVIVG01021296001, GSVIVG01021332001, GSVIVG01021389001, GSVIVG01021434001, GSVIVG01021489001, GSVIVG01021502001, GSVIVG01021553001, GSVIVG01021656001, GSVIVG01021671001,
GSVIVG01021675001, GSVIVG01021784001, GSVIVG01021790001, GSVIVG01021906001, GSVIVG01022035001, GSVIVG01022107001, GSVIVG01022120001, GSVIVG01022126001, GSVIVG01022158001, GSVIVG01022180001, GSVIVG01022243001, GSVIVG01022329001, GSVIVG01022400001, GSVIVG01022419001, GSVIVG01022431001, GSVIVG01022462001, GSVIVG01022590001, GSVIVG01022684001, GSVIVG01022706001, GSVIVG01022768001, GSVIVG01022824001, GSVIVG01022835001, GSVIVG01022891001, GSVIVG01022959001, GSVIVG01023012001,
GSVIVG01023061001, GSVIVG01023078001, GSVIVG01023089001, GSVIVG01023101001, GSVIVG01023129001, GSVIVG01023149001, GSVIVG01023164001, GSVIVG01023190001, GSVIVG01023193001, GSVIVG01023235001, GSVIVG01023280001, GSVIVG01023281001, GSVIVG01023354001, GSVIVG01023366001, GSVIVG01023370001, GSVIVG01023439001, GSVIVG01023480001, GSVIVG01023496001, GSVIVG01023503001, GSVIVG01023551001, GSVIVG01023633001, GSVIVG01023658001, GSVIVG01023743001, GSVIVG01023903001, GSVIVG01023930001,
GSVIVG01023959001, GSVIVG01023966001, GSVIVG01023972001, GSVIVG01023974001, GSVIVG01023998001, GSVIVG01024007001, GSVIVG01024056001, GSVIVG01024122001, GSVIVG01024169001, GSVIVG01024170001, GSVIVG01024180001, GSVIVG01024226001, GSVIVG01024230001, GSVIVG01024256001, GSVIVG01024276001, GSVIVG01024297001, GSVIVG01024325001, GSVIVG01024457001, GSVIVG01024463001, GSVIVG01024570001, GSVIVG01024611001, GSVIVG01024639001, GSVIVG01024679001, GSVIVG01024684001, GSVIVG01024736001,
GSVIVG01024737001, GSVIVG01024787001, GSVIVG01024841001, GSVIVG01024844001, GSVIVG01024931001, GSVIVG01025035001, GSVIVG01025060001, GSVIVG01025069001, GSVIVG01025084001, GSVIVG01025087001, GSVIVG01025145001, GSVIVG01025266001, GSVIVG01025269001, GSVIVG01025271001, GSVIVG01025284001, GSVIVG01025288001, GSVIVG01025289001, GSVIVG01025290001, GSVIVG01025291001, GSVIVG01025297001, GSVIVG01025313001, GSVIVG01025393001, GSVIVG01025397001, GSVIVG01025401001, GSVIVG01025423001,
GSVIVG01025430001, GSVIVG01025521001, GSVIVG01025602001, GSVIVG01025604001, GSVIVG01025625001, GSVIVG01025633001, GSVIVG01025657001, GSVIVG01025669001, GSVIVG01025671001, GSVIVG01025673001, GSVIVG01025674001, GSVIVG01025730001, GSVIVG01025734001, GSVIVG01025860001, GSVIVG01025878001, GSVIVG01025969001, GSVIVG01026053001, GSVIVG01026105001, GSVIVG01026124001, GSVIVG01026129001, GSVIVG01026130001, GSVIVG01026201001, GSVIVG01026252001, GSVIVG01026255001, GSVIVG01026353001,
GSVIVG01026366001, GSVIVG01026400001, GSVIVG01026438001, GSVIVG01026459001, GSVIVG01026485001, GSVIVG01026516001, GSVIVG01026550001, GSVIVG01026579001, GSVIVG01026633001, GSVIVG01026635001, GSVIVG01026718001, GSVIVG01026772001, GSVIVG01026780001, GSVIVG01026847001, GSVIVG01026855001, GSVIVG01026870001, GSVIVG01026872001, GSVIVG01026877001, GSVIVG01026905001, GSVIVG01026906001, GSVIVG01026918001, GSVIVG01026920001, GSVIVG01026932001, GSVIVG01026942001, GSVIVG01027074001,
GSVIVG01027122001, GSVIVG01027128001, GSVIVG01027150001, GSVIVG01027161001, GSVIVG01027187001, GSVIVG01027221001, GSVIVG01027253001, GSVIVG01027385001, GSVIVG01027390001, GSVIVG01027401001, GSVIVG01027406001, GSVIVG01027470001, GSVIVG01027473001, GSVIVG01027477001, GSVIVG01027621001, GSVIVG01027629001, GSVIVG01027673001, GSVIVG01027705001, GSVIVG01027710001, GSVIVG01027726001, GSVIVG01027809001, GSVIVG01027827001, GSVIVG01027881001, GSVIVG01027905001, GSVIVG01027916001,
GSVIVG01027926001, GSVIVG01027952001, GSVIVG01027972001, GSVIVG01027998001, GSVIVG01027999001, GSVIVG01028028001, GSVIVG01028045001, GSVIVG01028069001, GSVIVG01028070001, GSVIVG01028072001, GSVIVG01028103001, GSVIVG01028111001, GSVIVG01028211001, GSVIVG01028222001, GSVIVG01028268001, GSVIVG01028305001, GSVIVG01028380001, GSVIVG01028400001, GSVIVG01028426001, GSVIVG01028427001, GSVIVG01028433001, GSVIVG01028452001, GSVIVG01028575001, GSVIVG01028610001, GSVIVG01028662001,
GSVIVG01028683001, GSVIVG01028732001, GSVIVG01028733001, GSVIVG01028740001, GSVIVG01028815001, GSVIVG01028887001, GSVIVG01028907001, GSVIVG01028927001, GSVIVG01028952001, GSVIVG01029009001, GSVIVG01029021001, GSVIVG01029054001, GSVIVG01029101001, GSVIVG01029147001, GSVIVG01029203001, GSVIVG01029228001, GSVIVG01029282001, GSVIVG01029330001, GSVIVG01029336001, GSVIVG01029396001, GSVIVG01029407001, GSVIVG01029438001, GSVIVG01029444001, GSVIVG01029453001, GSVIVG01029529001,
GSVIVG01029545001, GSVIVG01029570001, GSVIVG01029590001, GSVIVG01029694001, GSVIVG01029724001, GSVIVG01029726001, GSVIVG01029732001, GSVIVG01029826001, GSVIVG01029911001, GSVIVG01029913001, GSVIVG01029965001, GSVIVG01030016001, GSVIVG01030075001, GSVIVG01030076001, GSVIVG01030087001, GSVIVG01030126001, GSVIVG01030189001, GSVIVG01030214001, GSVIVG01030231001, GSVIVG01030232001, GSVIVG01030252001, GSVIVG01030261001, GSVIVG01030308001, GSVIVG01030340001, GSVIVG01030358001,
GSVIVG01030408001, GSVIVG01030413001, GSVIVG01030420001, GSVIVG01030433001, GSVIVG01030562001, GSVIVG01030564001, GSVIVG01030578001, GSVIVG01030614001, GSVIVG01030708001, GSVIVG01030777001, GSVIVG01030778001, GSVIVG01030849001, GSVIVG01030870001, GSVIVG01030891001, GSVIVG01030931001, GSVIVG01031063001, GSVIVG01031173001, GSVIVG01031190001, GSVIVG01031252001, GSVIVG01031279001, GSVIVG01031280001, GSVIVG01031315001, GSVIVG01031388001, GSVIVG01031500001, GSVIVG01031578001,
GSVIVG01031627001, GSVIVG01031639001, GSVIVG01031730001, GSVIVG01031794001, GSVIVG01031847001, GSVIVG01031860001, GSVIVG01031881001, GSVIVG01031900001, GSVIVG01031961001, GSVIVG01031976001, GSVIVG01032140001, GSVIVG01032154001, GSVIVG01032155001, GSVIVG01032250001, GSVIVG01032408001, GSVIVG01032453001, GSVIVG01032519001, GSVIVG01032537001, GSVIVG01032556001, GSVIVG01032558001, GSVIVG01032562001, GSVIVG01032611001, GSVIVG01032623001, GSVIVG01032629001, GSVIVG01032646001,
GSVIVG01032655001, GSVIVG01032662001, GSVIVG01032730001, GSVIVG01032784001, GSVIVG01032859001, GSVIVG01032882001, GSVIVG01033027001, GSVIVG01033032001, GSVIVG01033053001, GSVIVG01033081001, GSVIVG01033191001, GSVIVG01033192001, GSVIVG01033216001, GSVIVG01033228001, GSVIVG01033236001, GSVIVG01033237001, GSVIVG01033360001, GSVIVG01033364001, GSVIVG01033384001, GSVIVG01033462001, GSVIVG01033465001, GSVIVG01033466001, GSVIVG01033486001, GSVIVG01033515001, GSVIVG01033521001,
GSVIVG01033584001, GSVIVG01033712001, GSVIVG01033746001, GSVIVG01033772001, GSVIVG01033780001, GSVIVG01033782001, GSVIVG01033795001, GSVIVG01033808001, GSVIVG01033881001, GSVIVG01033957001, GSVIVG01033978001, GSVIVG01034098001, GSVIVG01034111001, GSVIVG01034138001, GSVIVG01034188001, GSVIVG01034231001, GSVIVG01034334001, GSVIVG01034359001, GSVIVG01034364001, GSVIVG01034365001, GSVIVG01034433001, GSVIVG01034449001, GSVIVG01034451001, GSVIVG01034478001, GSVIVG01034521001,
GSVIVG01034528001, GSVIVG01034575001, GSVIVG01034599001, GSVIVG01034660001, GSVIVG01034661001, GSVIVG01034671001, GSVIVG01034673001, GSVIVG01034714001, GSVIVG01034739001, GSVIVG01034844001, GSVIVG01034854001, GSVIVG01034874001, GSVIVG01034888001, GSVIVG01034898001, GSVIVG01034993001, GSVIVG01035035001, GSVIVG01035123001, GSVIVG01035370001, GSVIVG01035376001, GSVIVG01035406001, GSVIVG01035464001, GSVIVG01035487001, GSVIVG01035528001, GSVIVG01035536001, GSVIVG01035558001,
GSVIVG01035565001, GSVIVG01035577001, GSVIVG01035600001, GSVIVG01035629001, GSVIVG01035652001, GSVIVG01035717001, GSVIVG01035719001, GSVIVG01035723001, GSVIVG01035738001, GSVIVG01035755001, GSVIVG01035816001, GSVIVG01035924001, GSVIVG01035926001, GSVIVG01035957001, GSVIVG01036051001, GSVIVG01036053001, GSVIVG01036220001, GSVIVG01036272001, GSVIVG01036273001, GSVIVG01036309001, GSVIVG01036313001, GSVIVG01036318001, GSVIVG01036321001, GSVIVG01036325001, GSVIVG01036340001,
GSVIVG01036381001, GSVIVG01036431001, GSVIVG01036597001, GSVIVG01036629001, GSVIVG01036635001, GSVIVG01036648001, GSVIVG01036668001, GSVIVG01036709001, GSVIVG01036789001, GSVIVG01036801001, GSVIVG01036812001, GSVIVG01036821001, GSVIVG01036837001, GSVIVG01036854001, GSVIVG01036890001, GSVIVG01036920001, GSVIVG01036921001, GSVIVG01036924001, GSVIVG01036938001, GSVIVG01036973001, GSVIVG01037063001, GSVIVG01037094001, GSVIVG01037131001, GSVIVG01037179001, GSVIVG01037246001,
GSVIVG01037283001, GSVIVG01037303001, GSVIVG01037337001, GSVIVG01037512001, GSVIVG01037596001, GSVIVG01037602001, GSVIVG01037707001, GSVIVG01037708001, GSVIVG01037732001, GSVIVG01037857001, GSVIVG01037869001, GSVIVG01037910001, GSVIVG01037922001, GSVIVG01037944001, GSVIVG01037959001, GSVIVG01037973001, GSVIVG01037993001, GSVIVG01038135001, GSVIVG01038192001, GSVIVG01038240001, GSVIVG01038241001, GSVIVG01038254001, GSVIVG01038342001, GSVIVG01038385001, GSVIVG01038410001,
GSVIVG01038451001, GSVIVG01038476001, GSVIVG01038556001, GSVIVG01038620001, GSVIVG01038625001, GSVIVG01038633001, GSVIVG01038644001, GSVIVG01038656001, GSVIVG01038676001, GSVIVG01038692001, GSVIVG01038705001, GSVIVG01038732001

Regulon: GSVIVG01035048001 targets
